Pathway: Other glycan degradation - Streptomyces flavusporus
KEGG pathway sflu00511
Organism: Streptomyces flavusporus (Prokaryotes > Bacteria > Actinomycetota > Streptomyces)
Genes are placed on KEGG's reference pathway by orthology. The organism may not use every step.
Only part of this genome's gene assignments is listed here.
Class: Metabolism > Glycan biosynthesis and metabolism

[Genes]
  ACKTSN_29150: beta-N-acetylhexosaminidase [K12373; EC 3.2.1.52]
  ACKTSN_46115: glycosyl hydrolase family 95 catalytic domain-containing protein [K15923; EC 3.2.1.51]
